EMBL GEMs Halobacillus karajensis DSM 14948: Cell Envelope Biosynthesis
Organism: Halobacillus karajensis DSM 14948
70 reactions and 33 genes.
The model file names no subsystems; reactions are grouped by the subsystem or pathway that their identifiers have in BiGG, VMH, KEGG or MetaCyc, so a group may be only a fragment of its pathway.

1. D-alanine-D-alanine ligase (reversible) (ALAALAr), EC 6.3.2.4
   2 D-Alanine + ATP <=> ADP + D-Alanyl-D-alanine + H+ + Phosphate  (cytosol)
   Genes: WP_035504861.1

2. UDP-N-acetylmuramoyl-L-alanyl-D-glutamyl-meso-2,6-diaminopimeloyl-D-alanyl-D-alanine synthetase (UGMDDS), EC 6.3.2.10
   D-Alanyl-D-alanine + ATP + UDP-N-acetylmuramoyl-L-alanyl-D-gamma-glutamyl-meso-2,6-diaminopimelate => ADP + H+ + Phosphate + UDP-N-acetylmuramoyl-L-alanyl-D-glutamyl-meso-2,6-diaminopimeloyl-D-alanyl-D-alanine  (cytosol)
   Genes: WP_035505526.1

3. Phospho-N-acetylmuramoyl-pentapeptide-transferase (meso-2,6-diaminopimelate) (PAPPT3), EC 2.7.8.13
   Undecaprenyl phosphate + UDP-N-acetylmuramoyl-L-alanyl-D-glutamyl-meso-2,6-diaminopimeloyl-D-alanyl-D-alanine => Undecaprenyl-diphospho-N-acetylmuramoyl-L-alanyl-D-glutamyl-meso-2,6-diaminopimeloyl-D-alanyl-D-alanine + UMP  (cytosol)
   Genes: WP_035505524.1

4. UDP-N-acetylglucosamine-N-acetylmuramyl-(pentapeptide)pyrophosphoryl-undecaprenol N-acetylglucosamine transferase (UAGPT3), EC 2.4.1.227
   UDP-N-acetyl-D-glucosamine + Undecaprenyl-diphospho-N-acetylmuramoyl-L-alanyl-D-glutamyl-meso-2,6-diaminopimeloyl-D-alanyl-D-alanine => H+ + Undecaprenyl-diphospho-N-acetylmuramoyl-(N-acetylglucosamine)-L-ala-D-glu-meso-2,6-diaminopimeloyl-D-ala-D-ala + UDP  (cytosol)
   Genes: WP_035509948.1 or WP_074734854.1

5. PBP substrate translocator (UAAGMDt)
   Undecaprenyl-diphospho-N-acetylmuramoyl-(N-acetylglucosamine)-L-ala-D-glu-meso-2,6-diaminopimeloyl-D-ala-D-ala [cytosol] <=> Undecaprenyl-diphospho-N-acetylmuramoyl-(N-acetylglucosamine)-L-ala-D-glu-meso-2,6-diaminopimeloyl-D-ala-D-ala [extracellular space]
   Genes: WP_035505512.1

6. Murein polymerizing transglycosylase 2 (three linked units) (MPTG2ex)
   Two linked disacharide pentapeptide murein units (uncrosslinked, middle of chain) + Undecaprenyl-diphospho-N-acetylmuramoyl-(N-acetylglucosamine)-L-ala-D-glu-meso-2,6-diaminopimeloyl-D-ala-D-ala => H+ + Three linked disacharide pentapeptide murein units (uncrosslinked, middle of chain) + Undecaprenyl diphosphate  (extracellular space)
   Genes: WP_074734421.1

7. Murein crosslinking transpeptidase 1A:(A2pm->D-ala) (periplasm) (MCTP2Aex)
   Three linked disacharide pentapeptide murein units (uncrosslinked, middle of chain) => 2 D-Alanine + Three disacharide linked murein units (pentapeptide crosslinked tetrapeptide (A2pm->D-ala) tetrapeptide corsslinked tetrapeptide (A2pm->D-ala)) (middle of chain)  (extracellular space)
   Genes: WP_074734421.1

8. Murein D,D-carboxypeptidase (murein5px4px4p) (periplasm) (MDDCP2ex), EC 3.4.16.4
   H2O + Three disacharide linked murein units (pentapeptide crosslinked tetrapeptide (A2pm->D-ala) tetrapeptide corsslinked tetrapeptide (A2pm->D-ala)) (middle of chain) => D-Alanine + Three disacharide linked murein units (tetrapeptide crosslinked tetrapeptide (A2pm->D-ala) & tetrapeptide corsslinked tetrapeptide (A2pm->D-ala)) (middle of chain)  (extracellular space)
   Genes: WP_035504813.1 or WP_074734530.1

9. Murein polymerizing transglycosylase (MPTGex)
   2 Undecaprenyl-diphospho-N-acetylmuramoyl-(N-acetylglucosamine)-L-ala-D-glu-meso-2,6-diaminopimeloyl-D-ala-D-ala => 2 H+ + Two linked disacharide pentapeptide murein units (uncrosslinked, middle of chain) + 2 Undecaprenyl diphosphate  (extracellular space)
   Genes: WP_074734421.1

10. Murein crosslinking transpeptidase 1A:(A2pm->D-ala) (periplasm) (MCTP1Aex)
   Two linked disacharide pentapeptide murein units (uncrosslinked, middle of chain) => D-Alanine + Two disacharide linked murein units, pentapeptide crosslinked tetrapeptide (A2pm->D-ala) (middle of chain)  (extracellular space)
   Genes: WP_074734421.1

11. Murein D,D-carboxypeptidase (murein5px4p) (periplasm) (MDDCP1ex), EC 3.4.16.4
   H2O + Two disacharide linked murein units, pentapeptide crosslinked tetrapeptide (A2pm->D-ala) (middle of chain) => D-Alanine + Two disacharide linked murein units, tetrapeptide corsslinked tetrapeptide (A2pm->D-ala) (middle of chain)  (extracellular space)
   Genes: WP_035504813.1 or WP_074734530.1

12. Murein crosslinking transpeptidase 1B:(A2pm->A2pm) (periplasm) (MCTP1Bex)
   Two linked disacharide pentapeptide murein units (uncrosslinked, middle of chain) => D-Alanyl-D-alanine + Two disacharide linked murein units, pentapeptide corsslinked tripeptide (A2pm->A2pm) (middle of chain)  (extracellular space)
   Genes: WP_074734421.1

13. Murein D,D-carboxypeptidase (murein5p5p) (periplasm) (MDDCP3ex), EC 3.4.16.4
   H2O + Two linked disacharide pentapeptide murein units (uncrosslinked, middle of chain) => D-Alanine + Two linked disacharide pentapeptide and tetrapeptide murein units (uncrosslinked, middle of chain)  (extracellular space)
   Genes: WP_035504813.1 or WP_074734530.1

14. Murein D,D-carboxypeptidase (murein5p4p) (periplasm) (MDDCP4ex), EC 3.4.16.4
   H2O + Two linked disacharide pentapeptide and tetrapeptide murein units (uncrosslinked, middle of chain) => D-Alanine + Two linked disacharide tetrapeptide murein units (uncrosslinked, middle of chain)  (extracellular space)
   Genes: WP_035504813.1 or WP_074734530.1

15. Fatty-acid-CoA ligase (decanoate transport via vectoral Co-A coupling) (FACOAL100t2pp)
   ATP [cytosol] + CoA [cytosol] + Decanoate (n-C10:0) [periplasm] + H+ [periplasm] => AMP [cytosol] + Decanoyl-CoA (n-C10:0CoA) [cytosol] + H+ [cytosol] + Diphosphate [cytosol]
   Genes: WP_074733564.1 or WP_074734368.1

16. Fatty-acid-CoA thioesterase (decanoate) (FACOAE100), EC 3.1.2.2
   Decanoyl-CoA (n-C10:0CoA) + H2O => CoA + Decanoate (n-C10:0) + H+  (cytosol)

17. Acyl-[acyl-carrier-protein] synthetase  (n-C10:0) (AACPS8), EC 6.2.1.20
   Acyl carrier protein + ATP + Decanoate (n-C10:0) => AMP + Decanoyl-ACP (n-C10:0ACP) + Diphosphate  (cytosol)
   Genes: WP_074733395.1

18. Fatty-acyl-ACP hydrolase (FA100ACPHi), EC 3.1.2.21
   Decanoyl-ACP (n-C10:0ACP) + H2O => Acyl carrier protein + Decanoate (n-C10:0) + H+  (cytosol)

19. Acyl-[acyl-carrier-protein] synthetase (n-C14:0) (AACPS1), EC 6.2.1.20
   Acyl carrier protein + ATP + Tetradecanoate (n-C14:0) => AMP + Myristoyl-ACP (n-C14:0ACP) + Diphosphate  (cytosol)
   Genes: WP_074733395.1

20. Acyl-[acyl-carrier-protein] synthetase  (n-C14:1) (AACPS2), EC 6.2.1.20
   Acyl carrier protein + ATP + Tetradecenoate (n-C14:1) => AMP + Diphosphate + Cis-tetradec-7-enoyl-[acyl-carrier protein] (n-C14:1)  (cytosol)
   Genes: WP_074733395.1

21. Acyl-[acyl-carrier-protein] synthetase  (n-C16:0) (AACPS3), EC 6.2.1.20
   Acyl carrier protein + ATP + Hexadecanoate (n-C16:0) => AMP + Palmitoyl-ACP (n-C16:0ACP) + Diphosphate  (cytosol)
   Genes: WP_074733395.1

22. Acyl-[acyl-carrier-protein] synthetase  (n-C16:1) (AACPS4)
   Acyl carrier protein + ATP + Hexadecenoate (n-C16:1) => AMP + Cis-hexadec-9-enoyl-[acyl-carrier protein] (n-C16:1) + Diphosphate  (cytosol)
   Genes: WP_074733395.1

23. Acyl-[acyl-carrier-protein] synthetase  (n-C18:1) (AACPS5)
   Acyl carrier protein + ATP + Octadecenoate (n-C18:1) => AMP + Cis-octadec-11-enoyl-[acyl-carrier protein] (n-C18:1) + Diphosphate  (cytosol)
   Genes: WP_074733395.1

24. Acyl-[acyl-carrier-protein] synthetase  (n-C18:0) (AACPS6), EC 6.2.1.20
   Acyl carrier protein + ATP + Octadecanoate (n-C18:0) => AMP + Octadecanoyl-ACP (n-C18:0ACP) + Diphosphate  (cytosol)
   Genes: WP_074733395.1

25. Acyl-[acyl-carrier-protein] synthetase  (n-C12:0) (AACPS7), EC 6.2.1.
   Acyl carrier protein + ATP + Dodecanoate (n-C12:0) => AMP + Dodecanoyl-ACP (n-C12:0ACP) + Diphosphate  (cytosol)
   Genes: WP_074733395.1

26. Acyl-[acyl-carrier-protein] synthetase  (n-C8:0) (AACPS9), EC 6.2.1.
   Acyl carrier protein + ATP + Octanoate (n-C8:0) => AMP + Octanoyl-ACP (n-C8:0ACP) + Diphosphate  (cytosol)
   Genes: WP_074733395.1

27. Fatty-acyl-ACP hydrolase (FA80ACPHi), EC 3.1.2.21
   H2O + Octanoyl-ACP (n-C8:0ACP) => Acyl carrier protein + H+ + Octanoate (n-C8:0)  (cytosol)

28. Fatty-acid-CoA ligase (dodecanoate transport via vectoral Co-A coupling) (FACOAL120t2pp)
   ATP [cytosol] + CoA [cytosol] + Dodecanoate (n-C12:0) [periplasm] + H+ [periplasm] => AMP [cytosol] + Dodecanoyl-CoA (n-C12:0CoA) [cytosol] + H+ [cytosol] + Diphosphate [cytosol]
   Genes: WP_074733564.1 or WP_074734368.1

29. Fatty-acid-CoA thioesterase (dodecanoate) (FACOAE120), EC 3.1.2.2
   Dodecanoyl-CoA (n-C12:0CoA) + H2O => CoA + Dodecanoate (n-C12:0) + H+  (cytosol)

30. Fatty-acid-CoA ligase (tetradecanoate transport via vectoral Co-A coupling) (FACOAL140t2pp)
   ATP [cytosol] + CoA [cytosol] + H+ [periplasm] + Tetradecanoate (n-C14:0) [periplasm] => AMP [cytosol] + H+ [cytosol] + Diphosphate [cytosol] + Tetradecanoyl-CoA (n-C14:0CoA) [cytosol]
   Genes: WP_074733564.1 or WP_074734368.1

31. Fatty-acid-CoA thioesterase (tetradecanoate) (FACOAE140), EC 3.1.2.2
   H2O + Tetradecanoyl-CoA (n-C14:0CoA) => CoA + H+ + Tetradecanoate (n-C14:0)  (cytosol)
   Genes: WP_035506841.1

32. Fatty-acid-CoA ligase (tetradecenoate transport via vectoral Co-A coupling) (FACOAL141t2pp)
   ATP [cytosol] + CoA [cytosol] + H+ [periplasm] + Tetradecenoate (n-C14:1) [periplasm] => AMP [cytosol] + H+ [cytosol] + Diphosphate [cytosol] + Tetradecenoyl-CoA (n-C14:1CoA) [cytosol]
   Genes: WP_074733564.1 or WP_074734368.1

33. Fatty-acid-CoA thioesterase (tetradecenoate) (FACOAE141)
   H2O + Tetradecenoyl-CoA (n-C14:1CoA) => CoA + H+ + Tetradecenoate (n-C14:1)  (cytosol)

34. Fatty-acid-CoA ligase (hexadecanoate transport via vectoral Co-A coupling) (FACOAL160t2pp)
   ATP [cytosol] + CoA [cytosol] + H+ [periplasm] + Hexadecanoate (n-C16:0) [periplasm] => AMP [cytosol] + H+ [cytosol] + Palmitoyl-CoA (n-C16:0CoA) [cytosol] + Diphosphate [cytosol]
   Genes: WP_074733564.1 or WP_074734368.1

35. Fatty-acid-CoA thioesterase (hexadecanoate) (FACOAE160), EC 3.1.2.22
   H2O + Palmitoyl-CoA (n-C16:0CoA) => CoA + H+ + Hexadecanoate (n-C16:0)  (cytosol)
   Genes: WP_035506841.1

36. Fatty-acid-CoA ligase (hexadecenoate transport via vectoral Co-A coupling) (FACOAL161t2pp)
   ATP [cytosol] + CoA [cytosol] + H+ [periplasm] + Hexadecenoate (n-C16:1) [periplasm] => AMP [cytosol] + H+ [cytosol] + Hexadecenoyl-CoA (n-C16:1CoA) [cytosol] + Diphosphate [cytosol]
   Genes: WP_074733564.1 or WP_074734368.1

37. Fatty-acid-CoA thioesterase (hexadecenoate) (FACOAE161)
   H2O + Hexadecenoyl-CoA (n-C16:1CoA) => CoA + H+ + Hexadecenoate (n-C16:1)  (cytosol)
   Genes: WP_035506841.1

38. Fatty-acid-CoA ligase (octadecanoate transport via vectoral Co-A coupling) (FACOAL180t2pp)
   ATP [cytosol] + CoA [cytosol] + H+ [periplasm] + Octadecanoate (n-C18:0) [periplasm] => AMP [cytosol] + H+ [cytosol] + Diphosphate [cytosol] + Stearoyl-CoA (n-C18:0CoA) [cytosol]
   Genes: WP_074733564.1 or WP_074734368.1

39. Fatty-acid-CoA thioesterase (octadecanoate) (FACOAE180), EC 3.1.2.2
   H2O + Stearoyl-CoA (n-C18:0CoA) => CoA + H+ + Octadecanoate (n-C18:0)  (cytosol)

40. Fatty-acid-CoA ligase (octadecenoate transport via vectoral Co-A coupling) (FACOAL181t2pp)
   ATP [cytosol] + CoA [cytosol] + H+ [periplasm] + Octadecenoate (n-C18:1) [periplasm] => AMP [cytosol] + H+ [cytosol] + Octadecenoyl-CoA (n-C18:1CoA) [cytosol] + Diphosphate [cytosol]
   Genes: WP_074733564.1 or WP_074734368.1

41. Fatty-acid-CoA ligase (hexanoate transport via vectoral Co-A coupling) (FACOAL60t2pp)
   ATP [cytosol] + CoA [cytosol] + H+ [periplasm] + Hexanoate (n-C6:0) [periplasm] => AMP [cytosol] + H+ [cytosol] + Hexanoyl-CoA (n-C6:0CoA) [cytosol] + Diphosphate [cytosol]
   Genes: WP_074733564.1 or WP_074734368.1

42. Fatty-acid-CoA ligase (octanoate transport via vectoral Co-A coupling) (FACOAL80t2pp)
   ATP [cytosol] + CoA [cytosol] + H+ [periplasm] + Octanoate (n-C8:0) [periplasm] => AMP [cytosol] + H+ [cytosol] + Octanoyl-CoA (n-C8:0CoA) [cytosol] + Diphosphate [cytosol]
   Genes: WP_074733564.1 or WP_074734368.1

43. Glucosamine-1-phosphate N-acetyltransferase (G1PACT), EC 2.3.1.157
   Acetyl-CoA + D-Glucosamine 1-phosphate => N-Acetyl-D-glucosamine 1-phosphate + CoA + H+  (cytosol)
   Genes: WP_035511786.1

44. UDP-N-acetylglucosamine diphosphorylase (UAGDP), EC 2.7.7.23
   N-Acetyl-D-glucosamine 1-phosphate + H+ + UTP => Diphosphate + UDP-N-acetyl-D-glucosamine  (cytosol)
   Genes: WP_035511786.1

45. UDP-N-acetylglucosamine 1-carboxyvinyltransferase (UAGCVT), EC 2.5.1.7
   Phosphoenolpyruvate + UDP-N-acetyl-D-glucosamine => Phosphate + UDP-N-acetyl-3-O-(1-carboxyvinyl)-D-glucosamine  (cytosol)
   Genes: WP_035506712.1 or WP_074733175.1

46. UDP-N-acetylenolpyruvoylglucosamine reductase (UAPGR), EC 1.3.1.98
   H+ + NADPH + UDP-N-acetyl-3-O-(1-carboxyvinyl)-D-glucosamine => NADP+ + UDP-N-acetylmuramate  (cytosol)
   Genes: WP_035505906.1

47. UDP-N-acetylmuramoyl-L-alanine synthetase (UAMAS), EC 6.3.2.8
   L-Alanine + ATP + UDP-N-acetylmuramate => ADP + H+ + Phosphate + UDP-N-acetylmuramoyl-L-alanine  (cytosol)
   Genes: WP_074735983.1

48. UDP-N-acetylmuramoyl-L-alanyl-D-glutamate synthetase (UAMAGS), EC 6.3.2.9
   ATP + D-Glutamate + UDP-N-acetylmuramoyl-L-alanine => ADP + H+ + Phosphate + UDP-N-acetylmuramoyl-L-alanyl-D-glutamate  (cytosol)
   Genes: WP_074733910.1

49. UDP-N-acetylmuramoyl-L-alanyl-D-glutamyl-meso-2,6-diaminopimelate synthetase (UAAGDS), EC 6.3.2.13
   Meso-2,6-Diaminoheptanedioate + ATP + UDP-N-acetylmuramoyl-L-alanyl-D-glutamate => ADP + H+ + Phosphate + UDP-N-acetylmuramoyl-L-alanyl-D-gamma-glutamyl-meso-2,6-diaminopimelate  (cytosol)
   Genes: WP_074733908.1 or WP_074734565.1 or WP_074736071.1

50. Alpha-D-glucose cytidylyltransferase (G1PCTYT), EC 2.7.7.33
   CTP + D-Glucose 1-phosphate + H+ <=> Diphosphate + CDP-glucose  (cytosol)

51. CDP glucose 4 6 dehydratase (CDPGLC46DH), EC 4.2.1.45
   CDP-glucose => H2O + CDP-4-dehydro-6-deoxy-D-glucose  (cytosol)

52. CDP 4 dehydro 6 deoxyglucose reductase (CDP4D6DGLCRx)
   H+ + NADH + CDP-4-dehydro-6-deoxy-D-glucose => H2O + NAD+ + CDP-4-dehydro-3-6-dideoxy-D-glucose  (cytosol)

53. CDP abequose synthase (CDPABEQS)
   H+ + NADH + CDP-4-dehydro-3-6-dideoxy-D-glucose => NAD+ + CDP-abequose  (cytosol)

54. Abequosyl transferase (UDCPAT)
   CDP-abequose + Undecaprenyl diphosphate galactose-rhamnose-mannose => CDP + H+ + Undecaprenyl diphosphate galactose-rhamnose-mannose-abequose  (cytosol)

55. O-antigen Acetyl-Transferase (OACT)
   Acetyl-CoA + Undecaprenyl diphosphate galactose-rhamnose-mannose-abequose => CoA + Undecaprenyl diphosphate galactose-rhamnose-mannose-abequose-acetyl  (cytosol)

56. Glucose-1-phosphate thymidylyltransferase (G1PTT), EC 2.7.7.24
   DTTP + D-Glucose 1-phosphate + H+ => DTDPglucose + Diphosphate  (cytosol)
   Genes: WP_074735647.1

57. DTDPglucose 4,6-dehydratase (TDPGDH), EC 4.2.1.46
   DTDPglucose => DTDP-4-dehydro-6-deoxy-D-glucose + H2O  (cytosol)
   Genes: WP_035508281.1 or WP_074734783.1 or WP_074735645.1

58. DTDP-4-dehydrorhamnose 3,5-epimerase (TDPDRE), EC 5.1.3.13
   DTDP-4-dehydro-6-deoxy-D-glucose => DTDP-4-dehydro-6-deoxy-L-mannose  (cytosol)

59. DTDP-4-dehydrorhamnose reductase (TDPDRR), EC 1.1.1.133
   DTDP-4-dehydro-6-deoxy-L-mannose + H+ + NADPH => DTDP-L-rhamnose + NADP+  (cytosol)

60. Rhamnosyl transferase (UDCPRT)
   DTDP-L-rhamnose + Undecaprenyl diphosphate galactose => DTDP + H+ + Undecaprenyl diphosphate galactose-rhamnose  (cytosol)

61. Mannosyl transferase (UDCPMT)
   GDP-D-mannose + Undecaprenyl diphosphate galactose-rhamnose => GDP + H+ + Undecaprenyl diphosphate galactose-rhamnose-mannose  (cytosol)

62. UTP-glucose-1-phosphate uridylyltransferase (irreversible) (GALUi), EC 2.7.7.9
   D-Glucose 1-phosphate + H+ + UTP => Diphosphate + UDPglucose  (cytosol)
   Genes: WP_074733349.1

63. Glutamine-fructose-6-phosphate transaminase (GF6PTA), EC 2.6.1.16
   D-Fructose 6-phosphate + L-Glutamine => D-Glucosamine 6-phosphate + L-Glutamate  (cytosol)
   Genes: WP_035511812.1 or WP_074736016.1

64. Phosphoglucosamine mutase (PGAMT), EC 5.4.2.10
   D-Glucosamine 1-phosphate <=> D-Glucosamine 6-phosphate  (cytosol)
   Genes: WP_035511100.1

65. Glutamate racemase (GLUR), EC 5.1.1.3
   D-Glutamate <=> L-Glutamate  (cytosol)
   Genes: WP_035509506.1

66. Mannose-1-phosphate guanylyltransferase (GDP) (MAN1PT2), EC 2.7.7.22
   GDP + H+ + D-Mannose 1-phosphate => GDP-D-mannose + Phosphate  (cytosol)

67. Murein D,D-carboxypeptidase (murein5p3p) (periplasm) (MDDCP5ex), EC 3.4.16.4
   H2O + Two linked disacharide pentapeptide and tripeptide murein units (uncrosslinked, middle of chain) => D-Alanine + Two linked disacharide tetrapeptide and tripeptide murein units (uncrosslinked, middle of chain)  (extracellular space)
   Genes: WP_035504813.1 or WP_074734530.1

68. Myo-inositol 1-phosphatase (MI1PP), EC 3.1.3.25
   H2O + 1D-myo-Inositol 1-phosphate => Myo-Inositol + Phosphate  (cytosol)
   Genes: WP_035505616.1

69. Undecaprenyl-diphosphatase (UDCPDP)
   H2O + Undecaprenyl diphosphate => H+ + Phosphate + Undecaprenyl phosphate  (cytosol)
   Genes: WP_035510169.1

70. Undecaprenol-phosphate galactosephosphotransferase (UDCPGT)
   2 H+ + Undecaprenyl phosphate + UDPgalactose => UMP + Undecaprenyl diphosphate galactose  (cytosol)